# Photosynthesis > photophosphorylation > ATP synthase complex > peripheral CF1 subcomplex > subunit gamma

Organism: Chara braunii
Source: MapMan bin assignment (PLAZA 5.0)

Genes assigned to this bin (1):
- CBR_g1070

Identifier: 1.1.9.2.3
Parent bin: Photosynthesis > photophosphorylation > ATP synthase complex > peripheral CF1 subcomplex
